# Acarbose and validamycin biosynthesis - Haloarcula marismortui ATCC 33800
KEGG pathway hsin00525
Organism: Haloarcula marismortui ATCC 33800 (Prokaryotes > Archaea > Methanobacteriota > Haloarcula)
The steps and any description are KEGG's general ones. This genome's genes are matched to them by orthology.
Class: Metabolism > Biosynthesis of other secondary metabolites

## Reactions
D-Glucose 1-phosphate => dTDP-glucose. dTTP + D-Glucose 1-phosphate <=> Diphosphate + dTDP-glucose (R02328, EC 2.7.7.24). Catalysed by glucose-1-phosphate thymidylyltransferase: KDQ40_01020, KDQ40_02810, KDQ40_05135, KDQ40_07010, KDQ40_11275, KDQ40_11290, KDQ40_15430, KDQ40_20180; UDP-N-acetylglucosamine diphosphorylase / glucose-1-phosphate thymidylyltransferase / UDP-N-acetylgalactosamine diphosphorylase / glucosamine-1-phosphate N-acetyltransferase / galactosamine-1-phosphate N-acetyltransferase: KDQ40_05000.
dTDP-glucose => dTDP-4-oxo-6-deoxy-D-glucose. dTDP-glucose <=> dTDP-4-oxo-6-deoxy-D-glucose + H2O (R06513, EC 4.2.1.46). Catalysed by dTDP-glucose 4,6-dehydratase: rfbB (KDQ40_02825), rfbB (KDQ40_05150).

## Compounds on the reference map, across all species
D-Glucose 1-phosphate; dTDP-glucose; dTDP-4-amino-4,6-dideoxy-D-glucose; Acarbose; dTDP-4-oxo-6-deoxy-D-glucose; Validamycin A; 2-epi-5-epi-Valiolone; 2-epi-5-epi-Valiolone 7-phosphate; 5-epi-Valiolone 7-phosphate; 5-epi-Valiolone; 2-Keto-5-epi-valiolone; Valienone; Valienone 7-phosphate; Salbostatin; Cetoniacytone A; Validoxylamine A; alpha-D-Sedoheptulopyranose 7-phosphate; Acarbose 7IV-phosphate; 5-epi-Valiolol 7-phosphate; 1-epi-Valienol 7-phosphate; 1,7-Diphospho-1-epi-valienol; NDP-1-epi-valienol 7-phosphate; dTDP-acarviose-7-phosphate; 1-epi-Valienol 1-phosphate; NDP-1-epi-valienol; Salbostatin 6'-phosphate; Validamine 7-phosphate; Validone 7-phosphate; Validoxylamine A 7'-phosphate; 2-Amino-5-epi-valiolone; 2-Aminovalienone; Cetoniacytone B; Validamycin B; Valienol 1-phosphate; GDP-valienol; Valienol 7-phosphate

## Related pathways
Pentose phosphate pathway; Amino sugar and nucleotide sugar metabolism
